UDP-N-acetyl-alpha-D-glucosamine biosynthesis in Deinococcus terrestris

Class: Nucleotide-sugar biosynthesis. Proteins placed by automatic annotation (unreviewed entries).

Sub-pathway: UDP-N-acetyl-alpha-D-glucosamine from N-acetyl-alpha-D-glucosamine 1-phosphate
Step 1 of 1: UDP-N-acetylglucosamine diphosphorylase (EC 2.7.7.23); glucosamine-1-phosphate N-acetyltransferase (EC 2.3.1.157). Genes: glmU (F8S09_11565, A0A7X1NWW6)
  N-acetyl-alpha-D-glucosamine 1-phosphate + UTP + H(+) = UDP-N-acetyl-alpha-D-glucosamine + diphosphate [RHEA:13509]
  alpha-D-glucosamine 1-phosphate + acetyl-CoA = N-acetyl-alpha-D-glucosamine 1-phosphate + CoA + H(+) [RHEA:13725]
